A KEGG organism pathway
Organism: Salegentibacter sp. T436 (Prokaryotes > Bacteria > Bacteroidota > Salegentibacter)
The steps and any description are KEGG's general ones. This genome's genes are matched to them by orthology.
Only part of this genome's gene assignments is listed here.

[Reaction sequence 1 (genes listed for only part of it)]
Step 1: 3-Phospho-D-glycerate => 3-Phosphonooxypyruvate. 3-Phospho-D-glycerate + NAD+ <=> 3-Phosphonooxypyruvate + NADH + H+ (R01513, EC 1.1.1.95). Catalysed by D-3-phosphoglycerate dehydrogenase / 2-oxoglutarate reductase: AO058_05115, AO058_13065, AO058_16060.
Step 2: 3-Phosphonooxypyruvate => O-Phospho-L-serine. O-Phospho-L-serine + 2-Oxoglutarate <=> 3-Phosphonooxypyruvate + L-Glutamate (R04173, EC 2.6.1.52). Catalysed by phosphoserine aminotransferase: AO058_13060.
Step 3: O-Phospho-L-serine => L-Serine. Reaction R00582.

[Reaction sequence 2 (genes listed for only part of it)]
Step 1: Formaldehyde => Glycerone. Reaction R01440.
Step 2: Glycerone => Glycerone phosphate. Reaction R01011.
Step 3: Glycerone phosphate <=> D-Fructose 1,6-bisphosphate. D-Fructose 1,6-bisphosphate <=> Glycerone phosphate + D-Glyceraldehyde 3-phosphate (R01068, EC 4.1.2.13). Catalysed by fructose-bisphosphate aldolase, class II: AO058_00155; fructose-bisphosphate aldolase, class I: AO058_13730.
Step 4: D-Fructose 1,6-bisphosphate => D-Fructose 6-phosphate. D-Fructose 1,6-bisphosphate + H2O <=> D-Fructose 6-phosphate + Orthophosphate (R00762, EC 3.1.3.11). Catalysed by fructose-1,6-bisphosphatase I: AO058_05160.

[Further reactions]
Glycine => L-Serine. 5,10-Methylenetetrahydrofolate + Glycine + H2O <=> Tetrahydrofolate + L-Serine (R00945, EC 2.1.2.1). Catalysed by glycine hydroxymethyltransferase: glyA (AO058_15660).
2-Phospho-D-glycerate <=> Phosphoenolpyruvate. 2-Phospho-D-glycerate <=> Phosphoenolpyruvate + H2O (R00658, EC 4.2.1.11). Catalysed by enolase 1/2/3: eno (AO058_01620).
Phosphoenolpyruvate => Oxaloacetate. Orthophosphate + Oxaloacetate <=> H2O + Phosphoenolpyruvate + CO2 (R00345, EC 4.1.1.31). Catalysed by phosphoenolpyruvate carboxylase: AO058_12985.
Oxaloacetate => (S)-Malate. (S)-Malate + NAD+ <=> Oxaloacetate + NADH + H+ (R00342, EC 1.1.1.37). Catalysed by malate dehydrogenase: AO058_01350.
Coenzyme M 7-mercaptoheptanoylthreonine-phosphate heterodisulfide => Coenzyme B + Coenzyme M. Coenzyme M 7-mercaptoheptanoylthreonine-phosphate heterodisulfide + Dihydromethanophenazine <=> Coenzyme B + Coenzyme M + Methanophenazine (R04540, EC 1.8.98.1). Catalysed by heterodisulfide reductase subunit D: AO058_12400.
Acetate <=> Acetyl phosphate. ATP + Acetate <=> ADP + Acetyl phosphate (R00315, EC 2.7.2.1). Catalysed by acetate kinase: AO058_14170.
Acetyl phosphate <=> Acetyl-CoA. Acetyl-CoA + Orthophosphate <=> CoA + Acetyl phosphate (R00230, EC 2.3.1.8). Catalysed by phosphate acetyltransferase: AO058_14175.
Acetate <=> Acetyl-CoA. ATP + Acetate + CoA <=> AMP + Diphosphate + Acetyl-CoA (R00235, EC 6.2.1.1). Catalysed by acetyl-CoA synthetase: AO058_14240.
(2R)-3-Sulfolactate => 3-Sulfopyruvate. (2R)-3-Sulfolactate + NAD+ <=> 3-Sulfopyruvate + NADH + H+ (R07136, EC 1.1.1.37). Catalysed by malate dehydrogenase: AO058_01350.
D-Fructose 6-phosphate => D-Fructose 1,6-bisphosphate. ATP + D-Fructose 6-phosphate <=> ADP + D-Fructose 1,6-bisphosphate (R00756, EC 2.7.1.11). Catalysed by 6-phosphofructokinase 1: AO058_10170, AO058_12440.
L-Serine => 5,10-Methylenetetrahydromethanopterin. L-Serine + 5,6,7,8-Tetrahydromethanopterin <=> 5,10-Methylenetetrahydromethanopterin + Glycine + H2O (R09099, EC 2.1.2.1). Catalysed by glycine hydroxymethyltransferase: glyA.
2-Phospho-D-glycerate <=> 3-Phospho-D-glycerate (R01518, EC 5.4.2.11, 5.4.2.12). Catalysed by 2,3-bisphosphoglycerate-dependent phosphoglycerate mutase: AO058_09725; 2,3-bisphosphoglycerate-independent phosphoglycerate mutase: AO058_18050.
Pyruvate => Phosphoenolpyruvate. ATP + Pyruvate + H2O <=> AMP + Phosphoenolpyruvate + Orthophosphate (R00199, EC 2.7.9.2). Catalysed by pyruvate, water dikinase: AO058_07665.

The pathway described above: Methane metabolism - Salegentibacter sp. T436
KEGG pathway salt00680
Class: Metabolism > Energy metabolism
